Chromatin organisation > post-translational histone modification > PRC1 bifunctional histone ubiquitination and methylation reader complex > core components > modification writer component RING1
Cucumis sativus L., MapMan bin assignment (PLAZA 5.0)

Identifier: 12.3.6.1.2
Parent bin: Chromatin organisation > post-translational histone modification > PRC1 bifunctional histone ubiquitination and methylation reader complex > core components

Genes assigned to this bin (2):
- CsaV3_6G015200
- CsaV3_6G050270
